One subsystem of 9541 (GEMsforTrophicLevels), a genome-scale metabolic model of Macaca fascicularis: 10 reactions and 4 genes.

- 2 H+ + 2 O2- → H2O2 + O2 in the cytosol. HMR_3960 (EC 1.15.1.1), encoded by SOD3 or SOD1 or SOD2. PMID 17603022, 6240978, 7876265.
- 2 H2O2 → 2 H2O + O2 in the cytosol. HMR_3980 (EC 1.11.1.6), encoded by CAT. PMID 12054464, 1657986.
- 2 H2O2 → 2 H2O + O2 in the mitochondria. HMR_3982 (EC 1.11.1.6), encoded by CAT. PMID 12054464, 1657986.
- bilirubin + bilirubin-bisglucuronoside → 2 bilirubin-monoglucuronoside in the endoplasmic reticulum. HMR_4767 (EC 2.4.1.95), no gene assigned.
- hydroxide ⇌ hydroxyl radical in the cytosol. HMR_6608, no gene assigned.
- 2 H+ + 2 O2- → H2O2 + O2 in the extracellular. HMR_8409 (EC 1.15.1.1), encoded by SOD3.
- 2 H+ + 2 O2- → H2O2 + O2 in the mitochondria. HMR_8410 (EC 1.15.1.1), encoded by SOD2.
- 2 H+ + 2 O2- → H2O2 + O2 in the nucleus. HMR_8413 (EC 1.15.1.1), encoded by SOD1.
- 2 H+ + 2 O2- → H2O2 + O2 in the peroxisome. HMR_8415 (EC 1.15.1.1), encoded by SOD1.
- 2 H2O2 → 2 H2O + O2 in the endoplasmic reticulum. Catalase, no gene assigned.

Subsystem: ROS detoxification